Phosphatidylglycerol biosynthesis in Bordetella pertussis 18323

Class: Phospholipid metabolism. Proteins placed by automatic annotation (unreviewed entries).

Sub-pathway: phosphatidylglycerol from CDP-diacylglycerol
Step 2 of 2: phosphatidylglycerophosphatase (EC 3.1.3.27). Genes: BN118_0880 (A0A0T7CLD6)
  a 1,2-diacyl-sn-glycero-3-phospho-(1'-sn-glycero-3'-phosphate) + H2O = a 1,2-diacyl-sn-glycero-3-phospho-(1'-sn-glycerol) + phosphate [RHEA:33751]
